N-acetylneuraminate degradation in Stanieria cyanosphaera PCC 7437

Class: Amino-sugar metabolism. Proteins placed by automatic annotation (unreviewed entries).

Sub-pathway: D-fructose 6-phosphate from N-acetylneuraminate
Step 3 of 5: N-acylglucosamine-6-phosphate 2-epimerase (EC 5.1.3.9). Genes: nanE (Sta7437_0947, K9XR12)
  an N-acyl-D-glucosamine 6-phosphate = an N-acyl-D-mannosamine 6-phosphate [RHEA:23932]
